Pathway: Arginine biosynthesis - Candidatus Pantoea soli
KEGG pathway pdis00220
Organism: Candidatus Pantoea soli (Prokaryotes > Bacteria > Enterobacteria > Pantoea)
The steps and any description are KEGG's general ones. This genome's genes are matched to them by orthology.
Class: Metabolism > Amino acid metabolism

Ornithine biosynthesis, glutamate => ornithine (module M00028, complete in this genome):
1. L-Glutamate => N-Acetyl-L-glutamate. Acetyl-CoA + L-Glutamate <=> CoA + N-Acetyl-L-glutamate (R00259, EC 2.3.1.1). Catalysed by amino-acid N-acetyltransferase: D8B20_13780.
2. N-Acetyl-L-glutamate => N-Acetyl-L-glutamate 5-phosphate. ATP + N-Acetyl-L-glutamate <=> ADP + N-Acetyl-L-glutamate 5-phosphate (R02649, EC 2.7.2.8). Catalysed by acetylglutamate kinase: argB (D8B20_16735).
3. N-Acetyl-L-glutamate 5-phosphate => N-Acetyl-L-glutamate 5-semialdehyde. N-Acetyl-L-glutamate 5-semialdehyde + Orthophosphate + NADP+ <=> N-Acetyl-L-glutamate 5-phosphate + NADPH + H+ (R03443, EC 1.2.1.38). Catalysed by N-acetyl-gamma-glutamyl-phosphate reductase: D8B20_16740.
4. N-Acetyl-L-glutamate 5-semialdehyde => N-Acetylornithine. N-Acetylornithine + 2-Oxoglutarate <=> N-Acetyl-L-glutamate 5-semialdehyde + L-Glutamate (R02283, EC 2.6.1.11). Catalysed by acetylornithine/N-succinyldiaminopimelate aminotransferase: D8B20_15980.
5. N-Acetylornithine => L-Ornithine. N-Acetylornithine + H2O <=> Acetate + L-Ornithine (R00669, EC 3.5.1.16). Catalysed by acetylornithine deacetylase: D8B20_16745, D8B20_20520.

Arginine biosynthesis, ornithine => arginine (module M00844, complete in this genome):
1. Carbamoyl phosphate + L-Ornithine => L-Citrulline. Carbamoyl phosphate + L-Ornithine <=> Orthophosphate + L-Citrulline (R01398, EC 2.1.3.3). Catalysed by ornithine carbamoyltransferase: argF (D8B20_02330).
2. L-Citrulline + L-Aspartate => N-(L-Arginino)succinate. ATP + L-Citrulline + L-Aspartate <=> AMP + Diphosphate + N-(L-Arginino)succinate (R01954, EC 6.3.4.5). Catalysed by argininosuccinate synthase: D8B20_16730.
3. N-(L-Arginino)succinate => L-Arginine + Fumarate. N-(L-Arginino)succinate <=> Fumarate + L-Arginine (R01086, EC 4.3.2.1). Catalysed by argininosuccinate lyase: D8B20_16725.

Ornithine-ammonia cycle (module M00978, partly present):
1. Ammonia => L-Glutamine. ATP + L-Glutamate + Ammonia <=> ADP + Orthophosphate + L-Glutamine (R00253, EC 6.3.1.2). Catalysed by glutamine synthetase: D8B20_17185.
2. L-Glutamine => Carbamoyl phosphate. 2 ATP + L-Glutamine + HCO3- + H2O <=> 2 ADP + Orthophosphate + L-Glutamate + Carbamoyl phosphate (R00575, EC 6.3.5.5). Catalysed by carbamoyl-phosphate synthase large subunit: D8B20_03115; carbamoyl-phosphate synthase small subunit: D8B20_03110.
3. Carbamoyl phosphate => L-Citrulline. Reaction R01398 (argF), as in step 1 of module M00844.
4. L-Citrulline => N-(L-Arginino)succinate. Reaction R01954 (D8B20_16730), as in step 2 of module M00844.
5. N-(L-Arginino)succinate => L-Arginine. Reaction R01086 (D8B20_16725), as in step 3 of module M00844.
6. L-Arginine => CO2 + Ammonia. Reaction R13308. No gene is listed for this step.

Further reactions:
- N-Acetyl-L-citrulline => L-Citrulline. N-Acetyl-L-citrulline + H2O <=> Acetate + L-Citrulline (R09107, EC 3.5.1.16). Catalysed by acetylornithine deacetylase: D8B20_16745, D8B20_20520.
- L-Glutamine => Ammonia. L-Glutamine + H2O <=> L-Glutamate + Ammonia (R00256, EC 3.5.1.2, 6.3.5.5). Catalysed by glutaminase: D8B20_19340; carbamoyl-phosphate synthase large subunit: D8B20_03115; carbamoyl-phosphate synthase small subunit: D8B20_03110.
- Urea <=> Urea-1-carboxylate. ATP + Urea + HCO3- <=> ADP + Orthophosphate + Urea-1-carboxylate (R00774, EC 6.3.4.6). Catalysed by urea/guanidine carboxylase: uca (D8B20_02970).
- Urea-1-carboxylate => CO2. Urea-1-carboxylate + H2O <=> 2 CO2 + 2 Ammonia (R00005, EC 3.5.1.54). Catalysed by allophanate hydrolase: atzF (D8B20_02975).
- 2-Oxoglutarate => L-Glutamate. L-Alanine + 2-Oxoglutarate <=> Pyruvate + L-Glutamate (R00258, EC 2.6.1.2). Catalysed by alanine-synthesizing transaminase: D8B20_11720.
- 2-Oxoglutarate => L-Glutamate. L-Aspartate + 2-Oxoglutarate <=> Oxaloacetate + L-Glutamate (R00355, EC 2.6.1.1). Catalysed by aspartate aminotransferase: D8B20_06335.

Other genes on the map:
- D8B20_19725: XRE family transcriptional regulator [K05826]

Modules complete in this genome:
- Ornithine biosynthesis, glutamate => ornithine (M00028)
- Arginine biosynthesis, ornithine => arginine (M00844)
